Carbohydrate-active enzymes of one genome, by CAZy family (locus or protein name [GenBank protein]).
Glycoside Hydrolases (GH) in 28 proteins; GlycosylTransferases (GT) in 34 proteins; Polysaccharide Lyases (PL) in 2 proteins; Carbohydrate Esterases (CE) in 3 proteins; Auxiliary Activitys (AA) in 2 proteins; Carbohydrate-Binding Modules (CBM) in 9 proteins

GH1
  ND439_06560 [UZX92955.1]
  ND439_09295 [UZX90583.1]
GH2
  ND439_09865 [UZX90684.1]
  ND439_04535 [UZX92587.1]
GH3
  ND439_06445 (NagZ) [UZX92934.1]
GH4
  ND439_00800 [UZX91937.1]
GH8
  ND439_00360 (BcsZ) [UZX91850.1]
GH13
  ND439_13865 (TreC) [UZX91399.1]
GH18
  ND439_09375 [UZX90599.1]
GH20
  ND439_04805 [UZX92633.1]
GH23
  ND439_08785 [UZX90488.1]
  ND439_13470 (fragment) [UZX91329.1]
  ND439_11705 (MltF) [UZX91010.1]
  ND439_12970 (MltC) [UZX91240.1]
  ND439_02440 (SltY) [UZX92225.1]
GH23+CBM50+CBM50
  ND439_03625 (MltD) [UZX92426.1]
GH24
  ND439_07360 [UZX93096.1]
GH73
  ND439_09685 (FlgJ) [UZX90650.1]
GH77
  ND439_00580 (MalQ) [UZX91893.1]
GH102
  ND439_12440 (MltA) [UZX91141.1]
GH103
  ND439_10930 (MltB) [UZX90875.1]
GH105
  ND439_02225 [UZX92193.1]
GH154
  ND439_02240 [UZX92196.1]
GH186
  ND439_06265 [UZX92898.1]
GHnc
  ND439_06400 (MltG) [UZX92925.1]
GT2
  ND439_08660 (ArnC) [UZX90466.1]
  ND439_00885 [UZX91952.1]
  ND439_13500 [UZX91333.1]
  ND439_04515 [UZX92584.1]
  ND439_00350 (BcsA) [UZX91849.1]
  ND439_06270 (MdoH) [UZX92899.1]
  ND439_10375 [UZX90772.1]
  ND439_15600 [UZX91695.1]
GT4
  ND439_01320 [UZX92033.1]
GT5
  ND439_00540 (GlgA) [UZX91885.1]
GT9
  ND439_15585 (RfaF) [UZX91692.1]
  ND439_02260 (RfaQ) [UZX92200.1]
  ND439_00880 [UZX91951.1]
  ND439_15590 (RfaC) [UZX91693.1]
GT19
  ND439_12280 (LpxB) [UZX91110.1]
GT26
  ND439_15055 (RffM) [UZX91602.1]
GT28
  ND439_02800 (MurG) [UZX92292.1]
GT30
  ND439_15595 (WaaA) [UZX91694.1]
GT32
  ND439_14230 [UZX91466.1]
GT35
  ND439_04485 [UZX92580.1]
  ND439_00575 (MalP) [UZX91892.1]
  ND439_00545 (GlgP) [UZX91886.1]
GT44+GT2
  ND439_07730 [UZX93159.1]
GT51
  ND439_00690 (MrcA) [UZX91915.1]
  ND439_13680 (MtgA) [UZX91363.1]
  ND439_03060 (MrcB) [UZX92338.1]
  ND439_11540 (PbpC) [UZX90978.1]
GT56
  ND439_15065 [UZX91604.1]
GT83
  ND439_08645 (ArnT) [UZX90463.1]
GT119
  ND439_02795 (FtsW) [UZX92291.1]
  ND439_04635 (MrdB) [UZX92606.1]
GT120
  ND439_15060 (WzyE) [UZX91603.1]
GT121
  ND439_02265 [UZX92201.1]
PL8
  ND439_02165 [UZX92181.1]
  ND439_02150 [UZX92178.1]
CE9
  ND439_02210 (NagA) [UZX92190.1]
  ND439_04775 (NagA) [UZX92628.1]
CE11
  ND439_02830 (LpxC) [UZX92298.1]
AA10
  ND439_01390 [UZX92045.1]
AA10+CBM5
  ND439_03330 (GbpA) [UZX92384.1]
CBM5+CBM5
  ND439_15155 [UZX91620.1]
CBM34+GH13
  ND439_03860 (MalZ) [UZX92467.1]
CBM48+GH13
  ND439_00525 (GlgB) [UZX91882.1]
  ND439_00530 (GlgX) [UZX91883.1]
CBM50
  ND439_07100 (MepM) [UZX93050.1]
  ND439_03230 (NlpD) [UZX92369.1]
CBM50+CBM50
  ND439_01505 (AmiB) [UZX93207.1]

Name of this entry: Yersinia ruckeri NVI-11073.